Chromatin organisation > histone chaperone activities > CAF1 histone chaperone complex
Cenchrus purpureus, MapMan bin assignment (PLAZA 5.0)

Identifier: 12.2.1
Parent bin: Chromatin organisation > histone chaperone activities
Child terms with annotated genes: Chromatin organisation > histone chaperone activities > CAF1 histone chaperone complex > component CAF1a/FAS1 (5); Chromatin organisation > histone chaperone activities > CAF1 histone chaperone complex > component CAF1b/FAS2 (3); Chromatin organisation > histone chaperone activities > CAF1 histone chaperone complex > component CAF1c/MSI (9)

Chromatin organisation > histone chaperone activities > CAF1 histone chaperone complex > component CAF1a/FAS1 (5):
GWHGAORA009027, GWHGAORA030596, GWHGAORA045795, GWHGAORA045806, GWHGAORA047277

Chromatin organisation > histone chaperone activities > CAF1 histone chaperone complex > component CAF1b/FAS2 (3):
- GWHGAORA035483
- GWHGAORA013863
- GWHGAORA035494

Chromatin organisation > histone chaperone activities > CAF1 histone chaperone complex > component CAF1c/MSI (9):
- GWHGAORA018946
- GWHGAORA048418
- GWHGAORA031892
- GWHGAORA051675
- GWHGAORA018964
- GWHGAORA044309
- GWHGAORA044573
- GWHGAORA007390
- GWHGAORA051653
